Gut microbiome atlas model msp_0514: Tryptophan metabolism
Organism: unclassified Lachnospiraceae (metagenomic species pangenome msp_0514)
10 reactions.
The model file names no subsystems; reactions are grouped by the subsystem or pathway that their identifiers have in BiGG, VMH, KEGG or MetaCyc, so a group may be only a fragment of its pathway.

1. L-Tryptophan:oxygen 2-oxidoreductase(decarboxylating), EC 1.13.12.3
   O2 + L-Tryptophan -> H2O + CO2 + Indole-3-acetamide  (cytosol)

2. Indole-3-acetamide amidohydrolase, EC 3.5.1.4
   H2O + Indole-3-acetamide -> NH3 + Indoleacetate  (cytosol)

3. N-Formylanthranilate amidohydrolase, EC 3.5.1.9
   H2O + Formylanthranilate <-> Formate + H+ + Anthranilate  (cytosol)

4. N-Formyl-L-kynurenine amidohydrolase, EC 3.5.1.9
   H2O + N-Formylkynurenine <-> Formate + H+ + L-Kynurenine  (cytosol)

5. Aryl-formylamine amidohydrolase, EC 3.5.1.9
   H2O + 5-Hydroxy-N-formylkynurenine <-> Formate + H+ + 5-Hydroxykynurenine  (cytosol)

6. L-Kynurenine:2-oxoglutarate aminotransferase, EC 2.6.1.7
   2-Oxoglutarate + L-Kynurenine <-> L-Glutamate + 4-(2-Aminophenyl)-2,4-dioxobutanoate  (cytosol)

7. 3-Hydroxy-L-kynurenine:2-oxoglutarate aminotransferase, EC 2.6.1.7
   2-Oxoglutarate + 3-Hydroxy-L-kynurenine <-> L-Glutamate + 4-(2-Amino-3-hydroxyphenyl)-2,4-dioxobutanoate  (cytosol)

8. 2-Oxoadipate:lipoamde 2-oxidoreductase(decarboxylating and, EC 1.2.4.2, 1.8.1.4, 2.3.1.61
   NAD + CoA + 2-Oxoadipate -> NADH + CO2 + Glutaryl-CoA  (cytosol)

9. Indole-3-acetaldehyde:NAD+ oxidoreductase, EC 1.2.1.3
   H2O + NAD + Indoleacetaldehyde -> NADH + 2 H+ + Indoleacetate  (cytosol)

10. 5-Hydroxyindoleacetaldehyde:NAD+ oxidoreductase, EC 1.2.1.3
   H2O + NAD + 5-Hydroxyindoleacetaldehyde -> NADH + 2 H+ + 5-Hydroxyindoleacetate  (cytosol)